Pathway: Aminoacyl-tRNA biosynthesis - Neisseria bacilliformis
KEGG pathway nbc00970
Organism: Neisseria bacilliformis (Prokaryotes > Bacteria > Betaproteobacteria > Neisseria)
The steps and any description are KEGG's general ones. This genome's genes are matched to them by orthology.
Class: Genetic Information Processing > Translation

Reactions:
  L-Tyrosine => L-Tyrosyl-tRNA(Tyr). ATP + L-Tyrosine + tRNA(Tyr) <=> AMP + Diphosphate + L-Tyrosyl-tRNA(Tyr) (R02918, EC 6.1.1.1). Catalysed by tyrosyl-tRNA synthetase: tyrS (H3L91_03300).
  L-Alanine => L-Alanyl-tRNA. ATP + L-Alanine + tRNA(Ala) <=> AMP + Diphosphate + L-Alanyl-tRNA (R03038, EC 6.1.1.7). Catalysed by alanyl-tRNA synthetase: alaS (H3L91_09360).
  L-Arginine => L-Arginyl-tRNA(Arg). ATP + L-Arginine + tRNA(Arg) <=> AMP + Diphosphate + L-Arginyl-tRNA(Arg) (R03646, EC 6.1.1.19). Catalysed by arginyl-tRNA synthetase: argS (H3L91_05185).
  L-Asparaginyl-tRNA(Asn) => L-Aspartyl-tRNA(Asn). L-Asparaginyl-tRNA(Asn) + L-Glutamate + Orthophosphate + ADP <=> L-Aspartyl-tRNA(Asn) + L-Glutamine + ATP + H2O (R04212, EC 6.3.5.6). Catalysed by aspartyl-tRNA(Asn)/glutamyl-tRNA(Gln) amidotransferase subunit A: gatA (H3L91_06610); aspartyl-tRNA(Asn)/glutamyl-tRNA(Gln) amidotransferase subunit B: gatB (H3L91_07945); aspartyl-tRNA(Asn)/glutamyl-tRNA(Gln) amidotransferase subunit C: gatC (H3L91_06595).
  L-Cysteine => L-Cysteinyl-tRNA(Cys). ATP + L-Cysteine + tRNA(Cys) <=> AMP + Diphosphate + L-Cysteinyl-tRNA(Cys) (R03650, EC 6.1.1.16). Catalysed by cysteinyl-tRNA synthetase: H3L91_11455.
  L-Glutamine => Glutaminyl-tRNA. ATP + L-Glutamine + tRNA(Gln) <=> AMP + Diphosphate + Glutaminyl-tRNA (R03652, EC 6.1.1.18). Catalysed by glutaminyl-tRNA synthetase: H3L91_08675.
  Glutaminyl-tRNA => L-Glutamyl-tRNA(Gln). Glutaminyl-tRNA + L-Glutamate + Orthophosphate + ADP <=> L-Glutamyl-tRNA(Gln) + L-Glutamine + ATP + H2O (R03905, EC 6.3.5.7). Catalysed by aspartyl-tRNA(Asn)/glutamyl-tRNA(Gln) amidotransferase subunit A: gatA; aspartyl-tRNA(Asn)/glutamyl-tRNA(Gln) amidotransferase subunit B: gatB; aspartyl-tRNA(Asn)/glutamyl-tRNA(Gln) amidotransferase subunit C: gatC.
  Glycine => Glycyl-tRNA(Gly). ATP + Glycine + tRNA(Gly) <=> AMP + Diphosphate + Glycyl-tRNA(Gly) (R03654, EC 6.1.1.14). Catalysed by glycyl-tRNA synthetase alpha chain: glyQ (H3L91_04730); glycyl-tRNA synthetase beta chain: H3L91_04720.
  L-Histidine => L-Histidyl-tRNA(His). ATP + L-Histidine + tRNA(His) <=> AMP + Diphosphate + L-Histidyl-tRNA(His) (R03655, EC 6.1.1.21). Catalysed by histidyl-tRNA synthetase: hisS (H3L91_09070).
  L-Isoleucine => L-Isoleucyl-tRNA(Ile). ATP + L-Isoleucine + tRNA(Ile) <=> AMP + Diphosphate + L-Isoleucyl-tRNA(Ile) (R03656, EC 6.1.1.5). Catalysed by isoleucyl-tRNA synthetase: ileS (H3L91_11655).
  L-Leucine => L-Leucyl-tRNA. ATP + L-Leucine + tRNA(Leu) <=> AMP + Diphosphate + L-Leucyl-tRNA (R03657, EC 6.1.1.4). Catalysed by leucyl-tRNA synthetase: H3L91_07200.
  L-Lysine => L-Lysyl-tRNA. ATP + L-Lysine + tRNA(Lys) <=> AMP + Diphosphate + L-Lysyl-tRNA (R03658, EC 6.1.1.6). Catalysed by lysyl-tRNA synthetase, class II: lysS (H3L91_00785).
  L-Methionine => L-Methionyl-tRNA. ATP + L-Methionine + tRNA(Met) <=> AMP + Diphosphate + L-Methionyl-tRNA (R03659, EC 6.1.1.10). Catalysed by methionyl-tRNA synthetase: metG (H3L91_05830).
  L-Methionyl-tRNA + 10-Formyltetrahydrofolate <=> Tetrahydrofolate + N-Formylmethionyl-tRNA (R03940, EC 2.1.2.9). Catalysed by methionyl-tRNA formyltransferase: H3L91_03100, H3L91_08135.
  L-Phenylalanine => L-Phenylalanyl-tRNA(Phe). ATP + L-Phenylalanine + tRNA(Phe) <=> AMP + Diphosphate + L-Phenylalanyl-tRNA(Phe) (R03660, EC 6.1.1.20). Catalysed by phenylalanyl-tRNA synthetase alpha chain: pheS (H3L91_12025); phenylalanyl-tRNA synthetase beta chain: H3L91_12015.
  L-Proline => L-Prolyl-tRNA(Pro). ATP + L-Proline + tRNA(Pro) <=> AMP + Diphosphate + L-Prolyl-tRNA(Pro) (R03661, EC 6.1.1.15). Catalysed by prolyl-tRNA synthetase: H3L91_01365.
  L-Serine => L-Seryl-tRNA(Ser). ATP + L-Serine + tRNA(Ser) <=> AMP + Diphosphate + L-Seryl-tRNA(Ser) (R03662, EC 6.1.1.11). Catalysed by seryl-tRNA synthetase: serS (H3L91_06140).
  L-Threonine => L-Threonyl-tRNA(Thr). ATP + L-Threonine + tRNA(Thr) <=> AMP + Diphosphate + L-Threonyl-tRNA(Thr) (R03663, EC 6.1.1.3). Catalysed by threonyl-tRNA synthetase: thrS (H3L91_12045).
  L-Tryptophan => L-Tryptophanyl-tRNA(Trp). ATP + L-Tryptophan + tRNA(Trp) <=> AMP + Diphosphate + L-Tryptophanyl-tRNA(Trp) (R03664, EC 6.1.1.2). Catalysed by tryptophanyl-tRNA synthetase: trpS (H3L91_03910).
  L-Valine => L-Valyl-tRNA(Val). ATP + L-Valine + tRNA(Val) <=> AMP + Diphosphate + L-Valyl-tRNA(Val) (R03665, EC 6.1.1.9). Catalysed by valyl-tRNA synthetase: H3L91_01510.
  L-Aspartate => L-Aspartyl-tRNA(Asp). tRNA(Asp) + L-Aspartate + ATP <=> L-Aspartyl-tRNA(Asp) + Diphosphate + AMP (R05577, EC 6.1.1.12). Catalysed by aspartyl-tRNA synthetase: aspS (H3L91_10310).
  L-Glutamate => L-Glutamyl-tRNA(Glu). tRNA(Glu) + L-Glutamate + ATP <=> L-Glutamyl-tRNA(Glu) + Diphosphate + AMP (R05578, EC 6.1.1.17). Catalysed by glutamyl-tRNA synthetase: H3L91_00895.
  L-Serine => L-Seryl-tRNA(Sec). ATP + L-Serine + tRNA(Sec) <=> AMP + Diphosphate + L-Seryl-tRNA(Sec) (R08218, EC 6.1.1.11). Catalysed by seryl-tRNA synthetase: serS.

Other genes on the map:
  H3L91_00975: tRNA-Ala [K14218]
  H3L91_02505: tRNA-Ala [K14218]
  H3L91_04325: tRNA-Ala [K14218]
  H3L91_04920: tRNA-Ala [K14218]
  H3L91_10985: tRNA-Ala [K14218]
  H3L91_01645: tRNA-Arg [K14219]
  H3L91_03050: tRNA-Arg [K14219]
  H3L91_05535: tRNA-Arg [K14219]
  H3L91_11565: tRNA-Arg [K14219]
  H3L91_11685: tRNA-Arg [K14219]
  H3L91_08770: tRNA-Asn [K14220]
  H3L91_10495: tRNA-Asn [K14220]
  H3L91_05760: tRNA-Asp [K14221]
  H3L91_05770: tRNA-Asp [K14221]
  H3L91_05780: tRNA-Asp [K14221]
  H3L91_10935: tRNA-Cys [K14222]
  H3L91_04835: tRNA-Gln [K14223]
  H3L91_04840: tRNA-Gln [K14223]
  H3L91_04845: tRNA-Gln [K14223]
  H3L91_05540: tRNA-Glu [K14224]
  H3L91_07825: tRNA-Glu [K14224]
  H3L91_11570: tRNA-Glu [K14224]
  H3L91_02295: tRNA-Gly [K14225]
  H3L91_10940: tRNA-Gly [K14225]
  H3L91_10945: tRNA-Gly [K14225]
  H3L91_10950: tRNA-Gly [K14225]
  H3L91_11680: tRNA-His [K14226]
  H3L91_00970: tRNA-Ile [K14227]
  H3L91_04320: tRNA-Ile [K14227]
  H3L91_04915: tRNA-Ile [K14227]
  H3L91_10990: tRNA-Ile [K14227]
  H3L91_04535: tRNA-Leu [K14228]
  H3L91_06410: tRNA-Leu [K14228]
  H3L91_10925: tRNA-Leu [K14228]
  H3L91_11520: tRNA-Leu [K14228]
  H3L91_11525: tRNA-Leu [K14228]
  H3L91_11600: tRNA-Leu [K14228]
  H3L91_00355: tRNA-Lys [K14229]
  H3L91_05860: tRNA-Lys [K14229]
  H3L91_00860: tRNA-Met [K14230]
  H3L91_02510: tRNA-Met [K14230]
  H3L91_10100: tRNA-Ile [K14230]
  H3L91_00815: tRNA-Phe [K14231]
  H3L91_11690: tRNA-Pro [K14232]
  H3L91_11870: tRNA-Pro [K14232]
  H3L91_12000: tRNA-Pro [K14232]
  H3L91_03375: tRNA-Ser [K14233]
  H3L91_05095: tRNA-Ser [K14233]
  H3L91_07850: tRNA-Ser [K14233]
  H3L91_07855: tRNA-Ser [K14233]
  H3L91_02300: tRNA-Thr [K14234]
  H3L91_06100: tRNA-Thr [K14234]
  H3L91_02310: tRNA-Trp [K14235]
  H3L91_02290: tRNA-Tyr [K14236]
  H3L91_05755: tRNA-Val [K14237]
  H3L91_05765: tRNA-Val [K14237]
  H3L91_05775: tRNA-Val [K14237]
  H3L91_12050: tRNA-Val [K14237]
